Sucrose metabolism in Mediterraneibacter faecis

Class: Glycan biosynthesis. Proteins placed by automatic annotation (unreviewed entries).

Other members. Genes: GMD21_03000 (A0A844KBI4), GMD21_09105 (A0A844KE74), GMD21_03660 (A0A844KEL2), GMD21_14020 (A0A844KGW8)
